Folate biosynthesis in Adhaeribacter radiodurans KUDC8001

Genome GCF_014075995.1 (Bacteroidota); 8 of 9 orthologous groups present.

- FolE, GTP cyclohydrolase I (COG0302; EC 3.5.4.16): HUW48_RS06105 (WP_182414838.1, 226 aa), HUW48_RS09195 (WP_246343888.1, 197 aa)
  GTP + H2O = 7,8-dihydroneopterin 3'-triphosphate + formate + H(+)
- NIF3, GTP cyclohydrolase II (COG0327; EC 3.5.4.16): HUW48_RS03495 (WP_182414353.1, 312 aa), HUW48_RS09675 (WP_182415471.1, 365 aa), HUW48_RS10090 (WP_182415548.1, 308 aa)
  GTP + H2O = 7,8-dihydroneopterin 3'-triphosphate + formate + H(+)
- PhoA, Alkaline phosphatase (COG1785; EC 3.1.3.1): HUW48_RS26780 (WP_262891529.1, 326 aa)
  a phosphate monoester + H2O = an alcohol + phosphate
- FolB, Dihydroneopterin aldolase (COG1539; EC 4.1.2.25): HUW48_RS12975 (WP_182416075.1, 119 aa)
  7,8-dihydroneopterin = 6-hydroxymethyl-7,8-dihydropterin + glycolaldehyde
- FolK, 7,8-dihydro-6-hydroxymethylpterin-pyrophosphokinase (COG0801; EC 2.7.6.3): HUW48_RS17040 (WP_182412090.1, 160 aa)
  6-hydroxymethyl-7,8-dihydropterin + ATP = (7,8-dihydropterin-6-yl)methyl diphosphate + AMP + H(+)
- FolP, Dihydropteroate synthase (COG0294; EC 2.5.1.15): HUW48_RS18285 (WP_317173712.1, 262 aa)
  (7,8-dihydropterin-6-yl)methyl diphosphate + 4-aminobenzoate = 7,8-dihydropteroate + diphosphate
- FolC, Folylpolyglutamate synthase/Dihydrofolate synthase (COG0285; EC 6.3.2.12;EC 6.3.2.17): HUW48_RS10425 (WP_182415610.1, 430 aa)
  7,8-dihydropteroate + L-glutamate + ATP = 7,8-dihydrofolate + ADP + phosphate + H(+); (6S)-5,6,7,8-tetrahydrofolyl-(gamma-L-Glu)(n) + L-glutamate + ATP = (6S)-5,6,7,8-tetrahydrofolyl-(gamma-L-Glu)(n+1) + ADP + phosphate + H(+)
- FolA, Dihydrofolate reductase (COG0262; EC 1.5.1.3): HUW48_RS08590 (WP_182415288.1, 189 aa), HUW48_RS08595 (WP_182415289.1, 199 aa), HUW48_RS11365 (WP_182415780.1, 173 aa), HUW48_RS14620 (WP_182411652.1, 162 aa), HUW48_RS24075 (WP_182413356.1, 189 aa)
  (6S)-5,6,7,8-tetrahydrofolate + NADP(+) = 7,8-dihydrofolate + NADPH + H(+)
Not found in this genome: FolE2 (COG1469)
